# Amino acid metabolism > glutamate group amino acid biosynthesis > glutamate-derived amino acids > arginine > ornithine carbamoyltransferase

Organism: Beta vulgaris subsp. vulgaris
Source: MapMan bin assignment (MapMan store resource 534)

Genes assigned to this bin (1):
- bv3_056930_sjcg

Identifier: 4.1.1.2.2
Parent bin: Amino acid metabolism > glutamate group amino acid biosynthesis > glutamate-derived amino acids > arginine
